Molybdopterin biosynthesis in Pyrus ussuriensis x Pyrus communis

Class: Cofactor biosynthesis. Proteins placed by automatic annotation (unreviewed entries).

Member: molybdopterin synthase (EC 2.8.1.12). Genes: D8674_021871 (A0A5N5GKD4)
  2 [molybdopterin-synthase sulfur-carrier protein]-C-terminal-Gly-aminoethanethioate + cyclic pyranopterin phosphate + H2O = molybdopterin + 2 [molybdopterin-synthase sulfur-carrier protein]-C-terminal Gly-Gly + 2 H(+) [RHEA:26333]
Member: molybdopterin molybdotransferase (EC 2.10.1.1); molybdopterin adenylyltransferase (EC 2.7.7.75). Genes: D8674_006058 (A0A5N5FXL9), D8674_039144 (A0A5N5G3R1), D8674_021809 (A0A5N5GMX4)
  adenylyl-molybdopterin + molybdate = Mo-molybdopterin + AMP + H(+) [RHEA:35047]
  molybdopterin + ATP + H(+) = adenylyl-molybdopterin + diphosphate [RHEA:31331]
Member: molybdopterin-synthase adenylyltransferase (EC 2.7.7.80); molybdopterin synthase sulfurtransferase (EC 2.8.1.11). Genes: MOCS3 (D8674_005737, A0A5N5FXB0), MOCS3 (D8674_022180, A0A5N5GPN6)
  [molybdopterin-synthase sulfur-carrier protein]-C-terminal Gly-Gly + ATP + H(+) = [molybdopterin-synthase sulfur-carrier protein]-C-terminal Gly-Gly-AMP + diphosphate [RHEA:43616]
  [molybdopterin-synthase sulfur-carrier protein]-C-terminal Gly-Gly-AMP + S-sulfanyl-L-cysteinyl-[cysteine desulfurase] + AH2 = [molybdopterin-synthase sulfur-carrier protein]-C-terminal-Gly-aminoethanethioate + L-cysteinyl-[cysteine desulfurase] + A + AMP + 2 H(+) [RHEA:48612]
Member: cyclic pyranopterin monophosphate synthase (EC 4.6.1.17). Genes: D8674_042743 (A0A5N5FP05), D8674_031308 (A0A5N5I8T5)
  (8S)-3',8-cyclo-7,8-dihydroguanosine 5'-triphosphate = cyclic pyranopterin phosphate + diphosphate [RHEA:49580]
Member: cyclic pyranopterin monophosphate synthase (EC 4.6.1.17); GTP 3',8-cyclase (EC 4.1.99.22). Genes: D8674_021185 (A0A5N5HL85)
  (8S)-3',8-cyclo-7,8-dihydroguanosine 5'-triphosphate = cyclic pyranopterin phosphate + diphosphate [RHEA:49580]
  GTP + AH2 + S-adenosyl-L-methionine = (8S)-3',8-cyclo-7,8-dihydroguanosine 5'-triphosphate + 5'-deoxyadenosine + L-methionine + A + H(+) [RHEA:49576]
Other members. Genes: D8674_032453 (A0A5N5F2L0), D8674_000748 (A0A5N5F426), D8674_004688 (A0A5N5FL49), D8674_025598 (A0A5N5IIK5)
